# Ribosome - Chlamydia trachomatis A2497
KEGG pathway cra03010
Organism: Chlamydia trachomatis A2497 (Prokaryotes > Bacteria > Chlamydiota > Chlamydia)
Projected from a reference pathway through KEGG orthologs, so not all of it need apply to this organism.
Class: Genetic Information Processing > Translation

## Genes
- CTO_0104: SSU ribosomal protein S1P [K02945]
- CTO_0740: SSU ribosomal protein S2P [K02967]
- CTO_0571: SSU ribosomal protein S3P [K02982]
- CTO_0679: SSU ribosomal protein S4P [K02986]
- CTO_0561: SSU ribosomal protein S5P [K02988]
- CTO_0873: SSU ribosomal protein S6P [K02990]
- CTO_0478: SSU ribosomal protein S7P [K02992]
- CTO_0564: SSU ribosomal protein S8P [K02994]
- CTO_0133: SSU ribosomal protein S9P [K02996]
- CTO_0476: SSU ribosomal protein S10P [K02946]
- CTO_0557: SSU ribosomal protein S11P [K02948]
- CTO_0479: SSU ribosomal protein S12P [K02950]
- CTO_0558: SSU ribosomal protein S13P [K02952]
- CTO_0857: SSU ribosomal protein S14P [K02954]
- CTO_0919: SSU ribosomal protein S15P [K02956]
- CTO_0028: SSU ribosomal protein S16P [K02959]
- CTO_0568: SSU ribosomal protein S17P [K02961]
- CTO_0874: SSU ribosomal protein S18P [K02963]
- CTO_0573: SSU ribosomal protein S19P [K02965]
- CTO_0670: SSU ribosomal protein S20P [K02968]
- CTO_0371: SSU ribosomal protein S21P [K02970]
- CTO_0340: LSU ribosomal protein L1P [K02863]
- CTO_0574: LSU ribosomal protein L2P [K02886]
- CTO_0577: LSU ribosomal protein L3P [K02906]
- CTO_0576: LSU ribosomal protein L1E (L4P) [K02926]
- CTO_0565: LSU ribosomal protein L5P [K02931]
- CTO_0563: LSU ribosomal protein L6P [K02933]
- CTO_0338: LSU ribosomal protein L12P (L7/L12) [K02935]
- CTO_0875: LSU ribosomal protein L9P [K02939]
- CTO_0339: LSU ribosomal protein L10P [K02864]
- CTO_0341: LSU ribosomal protein L11P [K02867]
- CTO_0132: LSU ribosomal protein L13P [K02871]
- CTO_0567: LSU ribosomal protein L14P [K02874]
- CTO_0560: LSU ribosomal protein L15P [K02876]
- CTO_0570: LSU ribosomal protein L16P [K02878]
- CTO_0555: LSU ribosomal protein L17P [K02879]
- CTO_0562: LSU ribosomal protein L18P [K02881]
- CTO_0030: LSU ribosomal protein L19P [K02884]
- CTO_0910: LSU ribosomal protein L20P [K02887]
- CTO_0456: LSU ribosomal protein L21P [K02888]
- CTO_0572: LSU ribosomal protein L22P [K02890]
- CTO_0575: LSU ribosomal protein L23P [K02892]
- CTO_0566: LSU ribosomal protein L24P [K02895]
- CTO_0871: LSU ribosomal protein L25P [K02897]
- CTO_0455: LSU ribosomal protein L27P [K02899]
- CTO_0091: LSU ribosomal protein L28P [K02902]
- CTO_0569: LSU ribosomal protein L29P [K02904]
- CTO_0024: LSU ribosomal protein L31P [K02909]
- CTO_0882: LSU ribosomal protein L32P [K02911]
- CTO_0159: LSU ribosomal protein L33P [K02913]
- CTO_0855: LSU ribosomal protein L34P [K02914]
- CTO_0909: LSU ribosomal protein L35P [K02916]
- CTO_0856: LSU ribosomal protein L36P [K02919]
- CTO_r033: Small Subunit Ribosomal RNA [K01977]
- CTO_r035: Small Subunit Ribosomal RNA [K01977]
- CTO_r034: Large Subunit Ribosomal RNA [K01980]
- CTO_r036: Large Subunit Ribosomal RNA [K01980]
- CTO_r042: 5S ribosomal RNA [K01985]
- CTO_r043: 5S ribosomal RNA [K01985]
